MapMan bin: Amino acid metabolism > biosynthesis > aspartate family > aspartate-derived amino acids > isoleucine > acetolactate synthase complex > regulatory subunit
Species: Eragrostis curvula
Database: MapMan bin assignment (PLAZA 5.0)
Identifier: 4.1.2.2.8.3.2
Parent bin: Amino acid metabolism > biosynthesis > aspartate family > aspartate-derived amino acids > isoleucine > acetolactate synthase complex

Genes assigned to this bin (4):
EJB05_51450, EJB05_20827, EJB05_28583, EJB05_20891
